Organism: Mus musculus
Source: Rat Genome Database disease ontology annotations
Evidence codes: ISO sequence orthology

Genes annotated directly (1):
- Tmem216 (transmembrane protein 216): ISO from CTD; ISO from OMIM; ISO from ClinVar PMID:16199547; 1 more

Disease: Meckel syndrome 2
A Meckel syndrome that has material basis in an autosomal recessive mutation of the TMEM216 gene on chromosome 11q12.2.
Identifier: DOID:0070116
Synonyms: Meckel-Gruber syndrome, type 2; Meckel syndrome type 2; MKS2
Parent terms: is a Meckel syndrome; is a polycystic kidney disease; is a Encephalocele; is a Ciliary Motility Disorders
